Organism: Rubricella aquisinus. Proteins placed by automatic annotation (unreviewed entries).

Sub-pathway: sulfite from sulfate
Step 1 of 3: sulfate adenylyltransferase (EC 2.7.7.4); adenylyl-sulfate kinase (EC 2.7.1.25). Genes: cysC (FHS89_001616, A0A840WYX1)
  sulfate + ATP + H(+) = adenosine 5'-phosphosulfate + diphosphate [RHEA:18133]
  adenosine 5'-phosphosulfate + ATP = 3'-phosphoadenylyl sulfate + ADP + H(+) [RHEA:24152]

Pathway: hydrogen sulfide biosynthesis (sulfur metabolism) in Rubricella aquisinus.
